Organism: Nocardioides seonyuensis. Proteins placed by automatic annotation (unreviewed entries).

Sub-pathway: pyridoxal 5'-phosphate from pyridoxine 5'-phosphate
Step 1 of 1: pyridoxal 5'-phosphate synthase (EC 1.4.3.5). Genes: pdxH (EXE58_11330, A0A4P7IFF0)
  pyridoxine 5'-phosphate + O2 = pyridoxal 5'-phosphate + H2O2 [RHEA:15149]
  pyridoxamine 5'-phosphate + O2 + H2O = pyridoxal 5'-phosphate + H2O2 + NH4(+) [RHEA:15817]

Pathway: pyridoxal 5'-phosphate salvage (cofactor metabolism) in Nocardioides seonyuensis.
